Glycerophospholipid metabolism - Leminorella richardii
KEGG pathway lri00564
Organism: Leminorella richardii (Prokaryotes > Bacteria > Enterobacteria > Leminorella)
Derived from the reference map by orthology, which does not show that the pathway is active here.
Class: Metabolism > Lipid metabolism

Phosphatidylethanolamine (PE) biosynthesis, PA => PS => PE (module M00093, complete in this genome):
(1) Phosphatidate => CDP-diacylglycerol. CTP + Phosphatidate <=> Diphosphate + CDP-diacylglycerol (R01799, EC 2.7.7.41). Catalysed by phosphatidate cytidylyltransferase: cdsA_1 (NCTC12151_00721), cdsA_2 (NCTC12151_02260).
(2) CDP-diacylglycerol => Phosphatidylserine. CDP-diacylglycerol + L-Serine <=> CMP + Phosphatidylserine (R01800, EC 2.7.8.8). Catalysed by CDP-diacylglycerol---serine O-phosphatidyltransferase: pssA (NCTC12151_00837).
(3) Phosphatidylserine => Phosphatidylethanolamine. Phosphatidylserine <=> Phosphatidylethanolamine + CO2 (R02055, EC 4.1.1.65). Catalysed by phosphatidylserine decarboxylase: psd (NCTC12151_03142).

Further reactions:
  1,2-Diacyl-sn-glycerol => Phosphatidate. ATP + 1,2-Diacyl-sn-glycerol <=> ADP + Phosphatidate (R02240, EC 2.7.1.107). Catalysed by diacylglycerol kinase (ATP): dgkA_1 (NCTC12151_00440), dgkA_2 (NCTC12151_01781).
  sn-Glycero-3-phosphocholine => sn-Glycerol 3-phosphate + Choline. sn-Glycero-3-phosphocholine + H2O <=> Choline + sn-Glycerol 3-phosphate (R01030, EC 3.1.4.46). Catalysed by glycerophosphoryl diester phosphodiesterase: glpQ (NCTC12151_00210), ugpQ (NCTC12151_00860).
  sn-Glycerol 3-phosphate <=> Glycerone phosphate. sn-Glycerol 3-phosphate + NAD+ <=> Glycerone phosphate + NADH + H+ (R00842, EC 1.1.1.94). Catalysed by glycerol-3-phosphate dehydrogenase (NAD(P)+): gpsA (NCTC12151_00151).
  1-Acyl-sn-glycerol 3-phosphate => Phosphatidate. Phosphatidate + CoA <=> 1-Acyl-sn-glycerol 3-phosphate + Acyl-CoA (R02241, EC 2.3.1.51). Catalysed by 1-acyl-sn-glycerol-3-phosphate acyltransferase: plsC (NCTC12151_02754).
  sn-Glycerol 3-phosphate <=> Glycerone phosphate. sn-Glycerol 3-phosphate + NADP+ <=> Glycerone phosphate + NADPH + H+ (R00844, EC 1.1.1.94). Catalysed by glycerol-3-phosphate dehydrogenase (NAD(P)+): gpsA.
  sn-Glycerol 3-phosphate <=> Glycerone phosphate. sn-Glycerol 3-phosphate + FAD <=> Glycerone phosphate + FADH2 (R00848, EC 1.1.5.3). Catalysed by glycerol-3-phosphate dehydrogenase: glpA (NCTC12151_00212), glpD (NCTC12151_00233), lhgO (NCTC12151_02873); glycerol-3-phosphate dehydrogenase subunit B: glpB (NCTC12151_00213); glycerol-3-phosphate dehydrogenase subunit C: glpC (NCTC12151_00214).
  sn-Glycerol 3-phosphate => 1-Acyl-sn-glycerol 3-phosphate. sn-Glycerol 3-phosphate + Acyl-CoA <=> 1-Acyl-sn-glycerol 3-phosphate + CoA (R00851, EC 2.3.1.15). Catalysed by glycerol-3-phosphate O-acyltransferase: plsB (NCTC12151_00439).
  sn-Glycerol 3-phosphate => 1-Acyl-sn-glycerol 3-phosphate. Acyl phosphate + sn-Glycerol 3-phosphate <=> 1-Acyl-sn-glycerol 3-phosphate + Orthophosphate (R12241, EC 2.3.1.275). Catalysed by acyl phosphate:glycerol-3-phosphate acyltransferase: plsY (NCTC12151_02793).
  sn-Glycero-3-phosphoethanolamine => Ethanolamine + sn-Glycerol 3-phosphate. sn-Glycero-3-phosphoethanolamine + H2O <=> Ethanolamine + sn-Glycerol 3-phosphate (R01470, EC 3.1.4.46). Catalysed by glycerophosphoryl diester phosphodiesterase: glpQ, ugpQ.
  2-Acyl-sn-glycero-3-phosphoethanolamine => Phosphatidylethanolamine. Acyl-[acyl-carrier protein] + 2-Acyl-sn-glycero-3-phosphoethanolamine <=> Acyl-carrier protein + Phosphatidylethanolamine (R04864, EC 2.3.1.40). Catalysed by acyl-[acyl-carrier-protein]-phospholipid O-acyltransferase / long-chain-fatty-acid--[acyl-carrier-protein] ligase: aas (NCTC12151_00663).
  CDP-diacylglycerol => Phosphatidate. CDP-diacylglycerol + H2O <=> CMP + Phosphatidate (R01797, EC 3.6.1.26). Catalysed by CDP-diacylglycerol pyrophosphatase: cdh (NCTC12151_00514).
  CDP-diacylglycerol => Phosphatidylglycerophosphate. CDP-diacylglycerol + sn-Glycerol 3-phosphate <=> CMP + Phosphatidylglycerophosphate (R01801, EC 2.7.8.5). Catalysed by CDP-diacylglycerol---glycerol-3-phosphate 3-phosphatidyltransferase: pgsA (NCTC12151_01524).
  Phosphatidylglycerophosphate => Phosphatidylglycerol. Phosphatidylglycerophosphate + H2O <=> Phosphatidylglycerol + Orthophosphate (R02029, EC 3.1.3.27). Catalysed by phosphatidylglycerophosphatase A: pgpA (NCTC12151_00824); phosphatidylglycerophosphatase B: pgpB (NCTC12151_01673); phosphatidylglycerophosphatase C: NCTC12151_00844.
  Phosphatidylglycerol => Cardiolipin. 2 Phosphatidylglycerol <=> Cardiolipin + Glycerol (R07390, EC 2.7.8.-). Catalysed by cardiolipin synthase A/B: cls (NCTC12151_01473).

Other genes on the map:
  ytpA_1 (NCTC12151_00208): Phospholipase ytpA [K01048; EC 3.1.1.5]

Compounds on the reference map, across all species:
Acyl-CoA; L-Serine; Acetaldehyde; sn-Glycerol 3-phosphate; Glycerone phosphate; Choline; Phosphatidylcholine; Ethanolamine; CDP-diacylglycerol; CDP-choline; Phosphatidylglycerol; Ethanolamine phosphate; Phosphatidylethanolamine; Phosphatidate; CDP-glycerol; CDP-ethanolamine; Choline phosphate; sn-Glycerol 1-phosphate; 1,2-Diacyl-sn-glycerol; sn-Glycero-3-phosphocholine; 1-Acyl-sn-glycerol 3-phosphate; 1-Phosphatidyl-D-myo-inositol; N-Methylethanolamine phosphate; sn-Glycero-3-phosphoethanolamine; Phosphatidyl-N-methylethanolamine; Acetylcholine; Phosphatidylserine; Acylglycerone phosphate; 1-Acylglycerophosphoinositol; L-Serine-phosphoethanolamine; Phosphatidylglycerophosphate; 2-Acyl-sn-glycerol 3-phosphate; 1-Acyl-sn-glycero-3-phosphocholine; 2-Acyl-sn-glycero-3-phosphocholine; Phosphatidyl-N-dimethylethanolamine; 1-Acyl-sn-glycero-3-phosphoethanolamine; 3-(O-Geranylgeranyl)-sn-glycerol 1-phosphate; 2,3-Bis-(O-geranylgeranyl)-sn-glycerol 1-phosphate; 2-Acyl-sn-glycero-3-phosphoethanolamine; 2-Acyl-sn-glycero-3-phosphoserine; Aminoacyl-phosphatidylglycerol; Cardiolipin; Triethanolamine; Diethanolamine; Phosphodimethylethanolamine; CDP-2,3-bis-(O-geranylgeranyl)-sn-glycerol; 1-Acyl-sn-glycero-3-phosphoserine; 1-Acyl-sn-glycero-3-phosphoglycerol; Monolysocardiolipin; Diacylglycerylhomoserine; Diacylglyceryl-N,N,N-trimethylhomoserine; 2,3-Bis-(O-geranylgeranyl)-sn-glycero-1-phospho-L-serine; 2,3-Bis-(O-phytanyl)-sn-glycerol 1-phosphate; Heptaprenylglyceryl phosphate; Heptaprenylglycerol; Diacetylheptaprenylglycerol

Modules complete in this genome:
  Phosphatidylethanolamine (PE) biosynthesis, PA => PS => PE (M00093)

Related pathways:
  Glycolysis / Gluconeogenesis; Glycine, serine and threonine metabolism; Glycerolipid metabolism; Inositol phosphate metabolism; Pyruvate metabolism
